Pathway: Valine, leucine and isoleucine degradation - Peredibacter starrii
KEGG pathway psti00280
Organism: Peredibacter starrii (Prokaryotes > Bacteria > Bdellovibrionota > Peredibacter)
Projected from a reference pathway through KEGG orthologs, so not all of it need apply to this organism.
Class: Metabolism > Amino acid metabolism

## Leucine degradation, leucine => acetoacetate + acetyl-CoA (module M00036, partly present)
Step 1: L-Leucine <=> 4-Methyl-2-oxopentanoate. L-Leucine + 2-Oxoglutarate <=> 4-Methyl-2-oxopentanoate + L-Glutamate (R01090, EC 2.6.1.42). Catalysed by branched-chain amino acid aminotransferase: SOO65_17905.
Step 2: 4-Methyl-2-oxopentanoate + Enzyme N6-(lipoyl)lysine => [Dihydrolipoyllysine-residue (2-methylpropanoyl)transferase] S-(3-methylbutanoyl)dihydrolipoyllysine. 4-Methyl-2-oxopentanoate + Thiamin diphosphate <=> 3-Methyl-1-hydroxybutyl-ThPP + CO2 (R07601, EC 1.2.4.4). Catalysed by 2-oxoisovalerate dehydrogenase E1 component: SOO65_02900, SOO65_05030. Then: 3-Methyl-1-hydroxybutyl-ThPP + Enzyme N6-(lipoyl)lysine <=> [Dihydrolipoyllysine-residue (2-methylpropanoyl)transferase] S-(3-methylbutanoyl)dihydrolipoyllysine + Thiamin diphosphate (R07602, EC 1.2.4.4). Catalysed by 2-oxoisovalerate dehydrogenase E1 component: SOO65_02900, SOO65_05030.
Step 3: [Dihydrolipoyllysine-residue (2-methylpropanoyl)transferase] S-(3-methylbutanoyl)dihydrolipoyllysine => 3-Methylbutanoyl-CoA + Enzyme N6-(dihydrolipoyl)lysine. Reaction R04097. No gene is listed for this step.
Step 4: Enzyme N6-(dihydrolipoyl)lysine => Enzyme N6-(lipoyl)lysine. Enzyme N6-(dihydrolipoyl)lysine + NAD+ <=> Enzyme N6-(lipoyl)lysine + NADH + H+ (R07618, EC 1.8.1.4). Catalysed by dihydrolipoyl dehydrogenase: lpdA (SOO65_11555), lpdA (SOO65_15360).
Step 5: From the product of step 3: 3-Methylbutanoyl-CoA => 3-Methylcrotonyl-CoA. 3-Methylbutanoyl-CoA + FAD <=> 3-Methylcrotonyl-CoA + FADH2 (R04095, EC 1.3.8.4, 1.3.8.7). Catalysed by acyl-CoA dehydrogenase: SOO65_01095; isovaleryl-CoA dehydrogenase: SOO65_17390.
Step 6: 3-Methylcrotonyl-CoA => 3-Methylglutaconyl-CoA. ATP + 3-Methylcrotonyl-CoA + HCO3- <=> ADP + Orthophosphate + 3-Methylglutaconyl-CoA (R04138, EC 6.4.1.4). Catalysed by 3-methylcrotonyl-CoA carboxylase alpha subunit: SOO65_06360; 3-methylcrotonyl-CoA carboxylase beta subunit: SOO65_06350.
Step 7: 3-Methylglutaconyl-CoA <=> (S)-3-Hydroxy-3-methylglutaryl-CoA. (S)-3-Hydroxy-3-methylglutaryl-CoA <=> 3-Methylglutaconyl-CoA + H2O (R02085, EC 4.2.1.18). Catalysed by methylglutaconyl-CoA hydratase: SOO65_06355.
Step 8: (S)-3-Hydroxy-3-methylglutaryl-CoA => Acetoacetate. (S)-3-Hydroxy-3-methylglutaryl-CoA <=> Acetyl-CoA + Acetoacetate (R01360, EC 4.1.3.4). Catalysed by hydroxymethylglutaryl-CoA lyase: SOO65_06370.

## Propanoyl-CoA metabolism, propanoyl-CoA => succinyl-CoA (module M00741, partly present)
Step 1: Propanoyl-CoA => (S)-Methylmalonyl-CoA. Reaction R01859. No gene is listed for this step.
Step 2: (S)-Methylmalonyl-CoA <=> (R)-Methylmalonyl-CoA. (R)-Methylmalonyl-CoA <=> (S)-Methylmalonyl-CoA (R02765, EC 5.1.99.1). Catalysed by methylmalonyl-CoA/ethylmalonyl-CoA epimerase: mce (SOO65_05585).
Step 3: (R)-Methylmalonyl-CoA <=> Succinyl-CoA (R00833, EC 5.4.99.2). Catalysed by methylmalonyl-CoA mutase: scpA (SOO65_14875), SOO65_14880.

## Further reactions
L-Leucine <=> 4-Methyl-2-oxopentanoate. L-Leucine + H2O + NAD+ <=> 4-Methyl-2-oxopentanoate + Ammonia + NADH + H+ (R01088, EC 1.4.1.9). Catalysed by leucine dehydrogenase: SOO65_02850.
3-Methyl-2-oxobutanoic acid + Thiamin diphosphate => 2-Methyl-1-hydroxypropyl-ThPP. 3-Methyl-2-oxobutanoic acid + Thiamin diphosphate <=> 2-Methyl-1-hydroxypropyl-ThPP + CO2 (R07599, EC 1.2.4.4). Catalysed by 2-oxoisovalerate dehydrogenase E1 component: SOO65_02900, SOO65_05030.
2-Methyl-1-hydroxypropyl-ThPP + Enzyme N6-(lipoyl)lysine <=> [Dihydrolipoyllysine-residue (2-methylpropanoyl)transferase] S-(2-methylpropanoyl)dihydrolipoyllysine + Thiamin diphosphate (R07600, EC 1.2.4.4). Catalysed by 2-oxoisovalerate dehydrogenase E1 component: SOO65_02900, SOO65_05030.
(S)-3-Methyl-2-oxopentanoic acid + Thiamin diphosphate => 2-Methyl-1-hydroxybutyl-ThPP. (S)-3-Methyl-2-oxopentanoic acid + Thiamin diphosphate <=> 2-Methyl-1-hydroxybutyl-ThPP + CO2 (R07603, EC 1.2.4.4). Catalysed by 2-oxoisovalerate dehydrogenase E1 component: SOO65_02900, SOO65_05030.
Enzyme N6-(lipoyl)lysine + 2-Methyl-1-hydroxybutyl-ThPP => [Dihydrolipoyllysine-residue (2-methylpropanoyl)transferase] S-(2-methylbutanoyl)dihydrolipoyllysine + Thiamin diphosphate. 2-Methyl-1-hydroxybutyl-ThPP + Enzyme N6-(lipoyl)lysine <=> [Dihydrolipoyllysine-residue (2-methylpropanoyl)transferase] S-(2-methylbutanoyl)dihydrolipoyllysine + Thiamin diphosphate (R07604, EC 1.2.4.4). Catalysed by 2-oxoisovalerate dehydrogenase E1 component: SOO65_02900, SOO65_05030.
(S)-2-Methylbutanoyl-CoA => 2-Methylbut-2-enoyl-CoA. (S)-2-Methylbutanoyl-CoA + Acceptor <=> 2-Methylbut-2-enoyl-CoA + Reduced acceptor (R03172, EC 1.3.8.1, 1.3.8.7). Catalysed by butyryl-CoA dehydrogenase: SOO65_17485; acyl-CoA dehydrogenase: SOO65_01095.
2-Methylbut-2-enoyl-CoA => (2S,3S)-3-Hydroxy-2-methylbutanoyl-CoA. (2S,3S)-3-Hydroxy-2-methylbutanoyl-CoA <=> 2-Methylbut-2-enoyl-CoA + H2O (R04204, EC 4.2.1.17). Catalysed by enoyl-CoA hydratase: SOO65_06020; 3-hydroxyacyl-CoA dehydrogenase / enoyl-CoA hydratase / 3-hydroxybutyryl-CoA epimerase: SOO65_13185; 3-hydroxyacyl-CoA dehydrogenase / enoyl-CoA hydratase / 3-hydroxybutyryl-CoA epimerase / enoyl-CoA isomerase: fadB (SOO65_10275).
(2S,3S)-3-Hydroxy-2-methylbutanoyl-CoA <=> 2-Methylacetoacetyl-CoA. (2S,3S)-3-Hydroxy-2-methylbutanoyl-CoA + NAD+ <=> 2-Methylacetoacetyl-CoA + NADH + H+ (R04203, EC 1.1.1.35). Catalysed by 3-hydroxyacyl-CoA dehydrogenase / enoyl-CoA hydratase / 3-hydroxybutyryl-CoA epimerase: SOO65_13185; 3-hydroxyacyl-CoA dehydrogenase / enoyl-CoA hydratase / 3-hydroxybutyryl-CoA epimerase / enoyl-CoA isomerase: fadB.
2-Methylacetoacetyl-CoA => Propanoyl-CoA + Acetyl-CoA. Propanoyl-CoA + Acetyl-CoA <=> CoA + 2-Methylacetoacetyl-CoA (R00927, EC 2.3.1.16). Catalysed by acetyl-CoA acyltransferase: fadA (SOO65_10270), SOO65_13190.
Acetyl-CoA <=> Acetoacetyl-CoA. 2 Acetyl-CoA <=> CoA + Acetoacetyl-CoA (R00238, EC 2.3.1.16, 2.3.1.9). Catalysed by acetyl-CoA C-acetyltransferase: SOO65_10105, SOO65_17460; acetyl-CoA acyltransferase: fadA, SOO65_13190.
2-Methylpropanoyl-CoA => 2-Methylprop-2-enoyl-CoA. 2-Methylpropanoyl-CoA + Acceptor <=> 2-Methylprop-2-enoyl-CoA + Reduced acceptor (R02661, EC 1.3.8.1, 1.3.8.7). Catalysed by butyryl-CoA dehydrogenase: SOO65_17485; acyl-CoA dehydrogenase: SOO65_01095.
2-Methylprop-2-enoyl-CoA => (S)-3-Hydroxyisobutyryl-CoA. 2-Methylprop-2-enoyl-CoA + H2O <=> (S)-3-Hydroxyisobutyryl-CoA (R04224, EC 4.2.1.17). Catalysed by enoyl-CoA hydratase: SOO65_06020; 3-hydroxyacyl-CoA dehydrogenase / enoyl-CoA hydratase / 3-hydroxybutyryl-CoA epimerase: SOO65_13185; 3-hydroxyacyl-CoA dehydrogenase / enoyl-CoA hydratase / 3-hydroxybutyryl-CoA epimerase / enoyl-CoA isomerase: fadB.
(S)-Methylmalonate semialdehyde => Methylmalonate. (S)-Methylmalonate semialdehyde + NAD+ + H2O <=> Methylmalonate + NADH + H+ (R03869, EC 1.2.1.3). Catalysed by aldehyde dehydrogenase (NAD+): SOO65_04665.
3-Methylcrotonyl-CoA <=> 3-Hydroxyisovaleryl-CoA. 3-Hydroxyisovaleryl-CoA <=> 3-Methylcrotonyl-CoA + H2O (R04137, EC 4.2.1.17). Catalysed by enoyl-CoA hydratase: SOO65_06020; 3-hydroxyacyl-CoA dehydrogenase / enoyl-CoA hydratase / 3-hydroxybutyryl-CoA epimerase: SOO65_13185; 3-hydroxyacyl-CoA dehydrogenase / enoyl-CoA hydratase / 3-hydroxybutyryl-CoA epimerase / enoyl-CoA isomerase: fadB.
Acetoacetate <=> Acetoacetyl-CoA. Succinyl-CoA + Acetoacetate <=> Succinate + Acetoacetyl-CoA (R00410, EC 2.8.3.5). Catalysed by 3-oxoacid CoA-transferase subunit A: SOO65_10355; 3-oxoacid CoA-transferase subunit B: SOO65_10350.
L-Valine <=> 3-Methyl-2-oxobutanoic acid. L-Valine + 2-Oxoglutarate <=> 3-Methyl-2-oxobutanoic acid + L-Glutamate (R01214, EC 2.6.1.42). Catalysed by branched-chain amino acid aminotransferase: SOO65_17905.
L-Valine <=> 3-Methyl-2-oxobutanoic acid. L-Valine + H2O + NAD+ <=> 3-Methyl-2-oxobutanoic acid + Ammonia + NADH + H+ (R01434, EC 1.4.1.9). Catalysed by leucine dehydrogenase: SOO65_02850.
2-Methyl-3-oxopropanoate => Propanoyl-CoA. 2-Methyl-3-oxopropanoate + CoA + NAD+ <=> Propanoyl-CoA + CO2 + NADH + H+ (R00922, EC 1.2.1.27). Catalysed by malonate-semialdehyde dehydrogenase (acetylating) / methylmalonate-semialdehyde dehydrogenase: SOO65_09000.
L-Isoleucine <=> (S)-3-Methyl-2-oxopentanoic acid. L-Isoleucine + 2-Oxoglutarate <=> (S)-3-Methyl-2-oxopentanoic acid + L-Glutamate (R02199, EC 2.6.1.42). Catalysed by branched-chain amino acid aminotransferase: SOO65_17905.
